Organism: Mycolicibacterium smegmatis MC2 155, genome GCF_000015005.1 (Actinomycetota); 8 of 11 orthologous groups of one pathway present.

- EccB, Type VII secretion system protein EccB (COG6049): MSMEG_RS00290 (WP_011726638.1, 479 aa), MSMEG_RS02995 (WP_003892036.1, 518 aa), MSMEG_RS07495 (WP_011727723.1, 458 aa)
- EccC, Type VII secretion system protein EccC (COG6062): MSMEG_RS03000 (WP_011727068.1, 1325 aa), MSMEG_RS07510 (WP_011727726.1, 1211 aa)
- EspE, Type VII secretion-associated protein EspE (COG6052): MSMEG_RS00265 (WP_011726636.1, 525 aa), MSMEG_RS00385 (WP_014876661.1, 244 aa), MSMEG_RS03530 (WP_011727145.1, 180 aa), MSMEG_RS27525 (WP_162139559.1, 245 aa), MSMEG_RS31100 (WP_011731287.1, 353 aa), MSMEG_RS33680 (WP_011730306.1, 752 aa), MSMEG_RS33745 (WP_228025514.1, 369 aa)
- EspF, Type VII secretion-associated protein EspF (COG6053): MSMEG_RS00270 (WP_003891383.1, 105 aa), MSMEG_RS00380 (WP_011726649.1, 105 aa), MSMEG_RS03545 (WP_014876856.1, 108 aa), MSMEG_RS07625 (WP_011727735.1, 102 aa), MSMEG_RS09515 (WP_011728045.1, 391 aa), MSMEG_RS24590 (WP_011730313.1, 276 aa), MSMEG_RS27520 (WP_080590943.1, 107 aa), MSMEG_RS30770 (WP_011731246.1, 136 aa), MSMEG_RS31105 (WP_011731288.1, 107 aa)
- EspG, Type VII secretion-associated protein EspG (COG6054): MSMEG_RS00275 (WP_003891384.1, 282 aa), MSMEG_RS03025 (WP_011727072.1, 293 aa)
- EspH, Type VII secretion-associated protein EspD/EspH (COG6055): MSMEG_RS00280 (WP_011726637.1, 175 aa), MSMEG_RS00395 (WP_011726652.1, 176 aa), MSMEG_RS03525 (WP_223495322.1, 200 aa), MSMEG_RS27515 (WP_011730729.1, 177 aa), MSMEG_RS34075 (WP_014878649.1, 164 aa)
- EspJ, Type VII secretion-associated protein EspJ (COG6056): MSMEG_RS00335 (WP_162139516.1, 251 aa)
- EspK, Type VII secretion-associated protein EccK/EspK (COG6057): MSMEG_RS00345 (WP_029104532.1, 243 aa), MSMEG_RS00365 (WP_011726647.1, 118 aa), MSMEG_RS03920 (WP_181824997.1, 260 aa)
Not found in this genome: EccA (COG1223), EccE (COG6050), EssA (COG6051)

Pathway or system: Type VII secretion system.
